Organism: Mus musculus (translated from human by orthology)
Evidence: text mining, prediction, high-throughput screens or automatic expansion of pathway diagrams; not curated as such by hand

Text-mined or predicted regulation:
- Ar (Androgen receptor) regulates transcription of [this gene product] [HTRIdb, ReMap, DoRothEA confidence D; PMID 20610535]
- Transcription factors without a cited paper, each regulates transcription of [this gene product]: Ahr, Arnt, Ascl1, Brf2, Cdx2, Cebpa, Cebpb, Erg, Foxa1, Foxa2, Foxo1, Gabpa, Gata1, Gata2, Gata3, Hif1a, Hmbox1, Hoxb13, Mafb, Mafg, Mafk, Meis1, Meis2, Myod1, Ncoa1, Ncoa2, Ncoa3, Nfe2, Onecut1, Pdx1, Pou4f2, Runx1, Runx2, Six2, Sox11, Sox2, Spi1, Stat5a, Tp73, Zfp644, Znf639 [ReMap, DoRothEA confidence D]; Cebpg, Esr1, Nfe2l1, Pgr [ARACNe-GTEx, ReMap, DoRothEA confidence C]; Hnf4a [HOCOMOCO, ReMap, DoRothEA confidence C]; Hnf4g [HOCOMOCO, JASPAR, ReMap, DoRothEA confidence C]; Mitf [PAZAR, DoRothEA confidence D]; Stat1 [PAZAR, ReMap, DoRothEA confidence B]; Tal1 [ENCODE-proximal, ReMap, DoRothEA confidence D]

Target: Cpq
Identifier: Q9WVJ3
Protein name: Carboxypeptidase Q